A KEGG organism pathway
Organism: Octadecabacter sp. SW4 (Prokaryotes > Bacteria > Alphaproteobacteria > Octadecabacter)
The steps and any description are KEGG's general ones. This genome's genes are matched to them by orthology.

## Reaction sequence 1 (genes listed for only part of it)
Step 1: 5-Phospho-alpha-D-ribose 1-diphosphate <=> 1-(5-Phospho-D-ribosyl)-ATP. 1-(5-Phospho-D-ribosyl)-ATP + Diphosphate <=> ATP + 5-Phospho-alpha-D-ribose 1-diphosphate (R01071, EC 2.4.2.17). Catalysed by ATP phosphoribosyltransferase: FTO60_13340; ATP phosphoribosyltransferase regulatory subunit: FTO60_13345.
Step 2: 1-(5-Phospho-D-ribosyl)-ATP => Phosphoribosyl-AMP. 1-(5-Phospho-D-ribosyl)-ATP + H2O <=> Phosphoribosyl-AMP + Diphosphate (R04035, EC 3.6.1.31). Catalysed by phosphoribosyl-ATP pyrophosphohydrolase: FTO60_05115.
Step 3: Phosphoribosyl-AMP => 5-(5-Phospho-D-ribosylaminoformimino)-1-(5-phosphoribosyl)-imidazole-4-carboxamide. Phosphoribosyl-AMP + H2O <=> 5-(5-Phospho-D-ribosylaminoformimino)-1-(5-phosphoribosyl)-imidazole-4-carboxamide (R04037, EC 3.5.4.19). Catalysed by phosphoribosyl-AMP cyclohydrolase: hisI (FTO60_07345).
Step 4: 5-(5-Phospho-D-ribosylaminoformimino)-1-(5-phosphoribosyl)-imidazole-4-carboxamide <=> N-(5'-Phospho-D-1'-ribulosylformimino)-5-amino-1-(5''-phospho-D-ribosyl)-4-imidazolecarboxamide (R04640, EC 5.3.1.16). Catalysed by phosphoribosylformimino-5-aminoimidazole carboxamide ribotide isomerase: hisA (FTO60_05125).
Step 5: N-(5'-Phospho-D-1'-ribulosylformimino)-5-amino-1-(5''-phospho-D-ribosyl)-4-imidazolecarboxamide => D-erythro-1-(Imidazol-4-yl)glycerol 3-phosphate. N-(5'-Phospho-D-1'-ribulosylformimino)-5-amino-1-(5''-phospho-D-ribosyl)-4-imidazolecarboxamide + L-Glutamine <=> D-erythro-1-(Imidazol-4-yl)glycerol 3-phosphate + 1-(5'-Phosphoribosyl)-5-amino-4-imidazolecarboxamide + L-Glutamate (R04558, EC 4.3.2.10). Catalysed by imidazole glycerol-phosphate synthase subunit HisF: hisF (FTO60_05120); imidazole glycerol-phosphate synthase subunit HisH: hisH (FTO60_05135).
Step 6: D-erythro-1-(Imidazol-4-yl)glycerol 3-phosphate => 3-(Imidazol-4-yl)-2-oxopropyl phosphate. D-erythro-1-(Imidazol-4-yl)glycerol 3-phosphate <=> 3-(Imidazol-4-yl)-2-oxopropyl phosphate + H2O (R03457, EC 4.2.1.19). Catalysed by imidazoleglycerol-phosphate dehydratase: hisB (FTO60_05140).
Step 7: 3-(Imidazol-4-yl)-2-oxopropyl phosphate <=> L-Histidinol phosphate. L-Histidinol phosphate + 2-Oxoglutarate <=> 3-(Imidazol-4-yl)-2-oxopropyl phosphate + L-Glutamate (R03243, EC 2.6.1.9). Catalysed by histidinol-phosphate aminotransferase: FTO60_11590, FTO60_13265.
Step 8: L-Histidinol phosphate => L-Histidinol. Reaction R03013. No gene is listed for this step.
Step 9: L-Histidinol => L-Histidinal. L-Histidinol + NAD+ <=> L-Histidinal + NADH + H+ (R03012, EC 1.1.1.23). Catalysed by histidinol dehydrogenase: hisD (FTO60_04185).
Step 10: L-Histidinal => L-Histidine. L-Histidinal + H2O + NAD+ <=> L-Histidine + NADH + H+ (R01163, EC 1.1.1.23). Catalysed by histidinol dehydrogenase: hisD.

## Further reactions
  Imidazole-4-acetaldehyde => Imidazole-4-acetate. Imidazole-4-acetaldehyde + NAD+ + H2O <=> Imidazole-4-acetate + NADH + H+ (R04065, EC 1.2.1.3). Catalysed by aldehyde dehydrogenase (NAD+): FTO60_15085, FTO60_10185, FTO60_02850.

Name of this pathway: Histidine metabolism - Octadecabacter sp. SW4
KEGG pathway oct00340
Class: Metabolism > Amino acid metabolism
